Organism: Atractosteus spatula. Proteins placed by automatic annotation (unreviewed entries).

Sub-pathway: L-glutamate from L-proline
Step 2 of 2: L-glutamate gamma-semialdehyde dehydrogenase (EC 1.2.1.88). Genes: Aldh4a1 (GTO95_0013698, A0A8J7P3X2)
  L-glutamate 5-semialdehyde + NAD(+) + H2O = L-glutamate + NADH + 2 H(+) [RHEA:30235]

Pathway: L-proline degradation into L-glutamate (amino-acid degradation) in Atractosteus spatula.
